N-acetylmuramate degradation in Leptotrichia trevisanii

Class: Amino-sugar metabolism. Proteins placed by automatic annotation (unreviewed entries).

Member: N-acetylmuramic acid 6-phosphate etherase (EC 4.2.1.126). Genes: murQ (JMUB3870_1203, A0A510K3G4)
  N-acetyl-D-muramate 6-phosphate + H2O = N-acetyl-D-glucosamine 6-phosphate + (R)-lactate [RHEA:26410]
